A KEGG organism pathway
Organism: Brugia malayi (filaria) (Eukaryotes > Animals > other Ecdysozoa > Nematodes)
Derived from the reference map by orthology, which does not show that the pathway is active here.

Reaction sequence 1
(1) Octanoyl-[acp] => [Glycine cleavage system H]-N6-octanoyl-L-lysine. Octanoyl-[acp] + Glycine cleavage system H <=> [Glycine cleavage system H]-N6-octanoyl-L-lysine + Acyl-carrier protein (R12428, EC 2.3.1.181). Catalysed by lipoyl(octanoyl) transferase 2: Bm10007 (BM_BM10007).
(2) [Glycine cleavage system H]-N6-octanoyl-L-lysine => Dihydrolipoylprotein. [Glycine cleavage system H]-N6-octanoyl-L-lysine + [Fe-S] cluster scaffold protein carrying a [4Fe-4S]2+ cluster + 2 S-Adenosyl-L-methionine + 2 Reduced [2Fe-2S] ferredoxin + 8 H+ <=> Dihydrolipoylprotein + [Fe-S] cluster scaffold protein + 2 Hydrogen sulfide + 4 Fe2+ + 2 L-Methionine + 2 5'-Deoxyadenosine + 2 Oxidized [2Fe-2S] ferredoxin (R12424, EC 2.8.1.8). Catalysed by lipoyl synthase: Bm5051 (BM_BM5051).
(3) Dihydrolipoylprotein => Enzyme N6-(dihydrolipoyl)lysine. Dihydrolipoylprotein + Lipoyl-carrier protein E2 <=> Glycine cleavage system H + Enzyme N6-(dihydrolipoyl)lysine (R12432, EC 2.3.1.204). Catalysed by lipoyltransferase 1: Bm2778 (BM_BM2778).

Reaction sequence 2
(1) Octanoyl-[acp] => [Lipoyl-carrier protein E2]-N6-octanoyl-L-lysine. Octanoyl-[acp] + Lipoyl-carrier protein E2 <=> [Lipoyl-carrier protein E2]-N6-octanoyl-L-lysine + Acyl-carrier protein (R12427, EC 2.3.1.181). Catalysed by lipoyltransferase 1: Bm2778.
(2) [Lipoyl-carrier protein E2]-N6-octanoyl-L-lysine => Enzyme N6-(dihydrolipoyl)lysine. [Lipoyl-carrier protein E2]-N6-octanoyl-L-lysine + [Fe-S] cluster scaffold protein carrying a [4Fe-4S]2+ cluster + 2 S-Adenosyl-L-methionine + 2 Reduced [2Fe-2S] ferredoxin + 8 H+ <=> Enzyme N6-(dihydrolipoyl)lysine + [Fe-S] cluster scaffold protein + 2 Hydrogen sulfide + 4 Fe2+ + 2 L-Methionine + 2 5'-Deoxyadenosine + 2 Oxidized [2Fe-2S] ferredoxin (R12423, EC 2.8.1.8). Catalysed by lipoyl synthase: Bm5051.
(3) From the substrate of step 1: Octanoyl-[acp] => [Glycine cleavage system H]-N6-octanoyl-L-lysine. Reaction R12428 (Bm10007), as in step 1 of reaction sequence 1.
(4) [Glycine cleavage system H]-N6-octanoyl-L-lysine => Dihydrolipoylprotein. Reaction R12424 (Bm5051), as in step 2 of reaction sequence 1.

Further reactions
Pyruvate + Thiamin diphosphate => 2-(alpha-Hydroxyethyl)thiamine diphosphate. Pyruvate + Thiamin diphosphate <=> 2-(alpha-Hydroxyethyl)thiamine diphosphate + CO2 (R00014, EC 1.2.4.1). Catalysed by pyruvate dehydrogenase E1 component subunit alpha: Bma-pdha-1.2 (BM_BM13682), Bma-pdha-1.1 (BM_BM11079); pyruvate dehydrogenase E1 component subunit beta: Bma-pdhb-1.1 (BM_BM7953), Bma-pdhb-1.2 (BM_BM9000).
2-(alpha-Hydroxyethyl)thiamine diphosphate + Enzyme N6-(lipoyl)lysine <=> [Dihydrolipoyllysine-residue acetyltransferase] S-acetyldihydrolipoyllysine + Thiamin diphosphate (R03270, EC 1.2.4.1). Catalysed by pyruvate dehydrogenase E1 component subunit alpha: Bma-pdha-1.2, Bma-pdha-1.1; pyruvate dehydrogenase E1 component subunit beta: Bma-pdhb-1.1, Bma-pdhb-1.2.
Enzyme N6-(dihydrolipoyl)lysine <=> Enzyme N6-(lipoyl)lysine. Enzyme N6-(dihydrolipoyl)lysine + NAD+ <=> Enzyme N6-(lipoyl)lysine + NADH + H+ (R07618, EC 1.8.1.4). Catalysed by dihydrolipoyl dehydrogenase: Bma-dld-1 (BM_BM13832).
Dihydrolipoylprotein <=> Lipoylprotein. Dihydrolipoylprotein + NAD+ <=> Lipoylprotein + NADH + H+ (R03815, EC 1.8.1.4). Catalysed by dihydrolipoyl dehydrogenase: Bma-dld-1.
Links Enzyme N6-(dihydrolipoyl)lysine + 2-Methylpropanoyl-CoA and [Dihydrolipoyllysine-residue (2-methylpropanoyl)transferase] S-(2-methylpropanoyl)dihydrolipoyllysine. 2-Methylpropanoyl-CoA + Enzyme N6-(dihydrolipoyl)lysine <=> CoA + [Dihydrolipoyllysine-residue (2-methylpropanoyl)transferase] S-(2-methylpropanoyl)dihydrolipoyllysine (R02662, EC 2.3.1.168). Catalysed by 2-oxoisovalerate dehydrogenase E2 component (dihydrolipoyl transacylase): Bma-dbt-1 (BM_BM7526).
Links Enzyme N6-(dihydrolipoyl)lysine + (S)-2-Methylbutanoyl-CoA and [Dihydrolipoyllysine-residue (2-methylpropanoyl)transferase] S-(2-methylbutanoyl)dihydrolipoyllysine. (S)-2-Methylbutanoyl-CoA + Enzyme N6-(dihydrolipoyl)lysine <=> CoA + [Dihydrolipoyllysine-residue (2-methylpropanoyl)transferase] S-(2-methylbutanoyl)dihydrolipoyllysine (R03174, EC 2.3.1.168). Catalysed by 2-oxoisovalerate dehydrogenase E2 component (dihydrolipoyl transacylase): Bma-dbt-1.
Links Enzyme N6-(dihydrolipoyl)lysine + 3-Methylbutanoyl-CoA and [Dihydrolipoyllysine-residue (2-methylpropanoyl)transferase] S-(3-methylbutanoyl)dihydrolipoyllysine. 3-Methylbutanoyl-CoA + Enzyme N6-(dihydrolipoyl)lysine <=> CoA + [Dihydrolipoyllysine-residue (2-methylpropanoyl)transferase] S-(3-methylbutanoyl)dihydrolipoyllysine (R04097, EC 2.3.1.168). Catalysed by 2-oxoisovalerate dehydrogenase E2 component (dihydrolipoyl transacylase): Bma-dbt-1.
2-Oxoglutarate + Thiamin diphosphate => 3-Carboxy-1-hydroxypropyl-ThPP. 2-Oxoglutarate + Thiamin diphosphate <=> 3-Carboxy-1-hydroxypropyl-ThPP + CO2 (R00621, EC 1.2.4.2). Catalysed by 2-oxoglutarate dehydrogenase E1 component: Bma-ogdh-1 (BM_BM13728).
3-Carboxy-1-hydroxypropyl-ThPP + Enzyme N6-(lipoyl)lysine <=> [Dihydrolipoyllysine-residue succinyltransferase] S-succinyldihydrolipoyllysine + Thiamin diphosphate (R03316, EC 1.2.4.2). Catalysed by 2-oxoglutarate dehydrogenase E1 component: Bma-ogdh-1.
Links Thiamin diphosphate + 3-Methyl-2-oxobutanoic acid and 2-Methyl-1-hydroxypropyl-ThPP. 3-Methyl-2-oxobutanoic acid + Thiamin diphosphate <=> 2-Methyl-1-hydroxypropyl-ThPP + CO2 (R07599, EC 1.2.4.4). Catalysed by 2-oxoisovalerate dehydrogenase E1 component subunit alpha: Bm6476 (BM_BM6476); 2-oxoisovalerate dehydrogenase E1 component subunit beta: Bma-bckd-1B (BM_BM3652).
Links 2-Methyl-1-hydroxypropyl-ThPP + Enzyme N6-(lipoyl)lysine and Thiamin diphosphate + [Dihydrolipoyllysine-residue (2-methylpropanoyl)transferase] S-(2-methylpropanoyl)dihydrolipoyllysine. 2-Methyl-1-hydroxypropyl-ThPP + Enzyme N6-(lipoyl)lysine <=> [Dihydrolipoyllysine-residue (2-methylpropanoyl)transferase] S-(2-methylpropanoyl)dihydrolipoyllysine + Thiamin diphosphate (R07600, EC 1.2.4.4). Catalysed by 2-oxoisovalerate dehydrogenase E1 component subunit alpha: Bm6476; 2-oxoisovalerate dehydrogenase E1 component subunit beta: Bma-bckd-1B.
Links Thiamin diphosphate + 4-Methyl-2-oxopentanoate and 3-Methyl-1-hydroxybutyl-ThPP. 4-Methyl-2-oxopentanoate + Thiamin diphosphate <=> 3-Methyl-1-hydroxybutyl-ThPP + CO2 (R07601, EC 1.2.4.4). Catalysed by 2-oxoisovalerate dehydrogenase E1 component subunit alpha: Bm6476; 2-oxoisovalerate dehydrogenase E1 component subunit beta: Bma-bckd-1B.
Links 3-Methyl-1-hydroxybutyl-ThPP + Enzyme N6-(lipoyl)lysine and Thiamin diphosphate + [Dihydrolipoyllysine-residue (2-methylpropanoyl)transferase] S-(3-methylbutanoyl)dihydrolipoyllysine. 3-Methyl-1-hydroxybutyl-ThPP + Enzyme N6-(lipoyl)lysine <=> [Dihydrolipoyllysine-residue (2-methylpropanoyl)transferase] S-(3-methylbutanoyl)dihydrolipoyllysine + Thiamin diphosphate (R07602, EC 1.2.4.4). Catalysed by 2-oxoisovalerate dehydrogenase E1 component subunit alpha: Bm6476; 2-oxoisovalerate dehydrogenase E1 component subunit beta: Bma-bckd-1B.
Links Thiamin diphosphate + (S)-3-Methyl-2-oxopentanoic acid and 2-Methyl-1-hydroxybutyl-ThPP. (S)-3-Methyl-2-oxopentanoic acid + Thiamin diphosphate <=> 2-Methyl-1-hydroxybutyl-ThPP + CO2 (R07603, EC 1.2.4.4). Catalysed by 2-oxoisovalerate dehydrogenase E1 component subunit alpha: Bm6476; 2-oxoisovalerate dehydrogenase E1 component subunit beta: Bma-bckd-1B.
Links 2-Methyl-1-hydroxybutyl-ThPP + Enzyme N6-(lipoyl)lysine and Thiamin diphosphate + [Dihydrolipoyllysine-residue (2-methylpropanoyl)transferase] S-(2-methylbutanoyl)dihydrolipoyllysine. 2-Methyl-1-hydroxybutyl-ThPP + Enzyme N6-(lipoyl)lysine <=> [Dihydrolipoyllysine-residue (2-methylpropanoyl)transferase] S-(2-methylbutanoyl)dihydrolipoyllysine + Thiamin diphosphate (R07604, EC 1.2.4.4). Catalysed by 2-oxoisovalerate dehydrogenase E1 component subunit alpha: Bm6476; 2-oxoisovalerate dehydrogenase E1 component subunit beta: Bma-bckd-1B.
[Dihydrolipoyllysine-residue succinyltransferase] S-glutaryldihydrolipoyllysine => Enzyme N6-(dihydrolipoyl)lysine + Glutaryl-CoA. Glutaryl-CoA + Enzyme N6-(dihydrolipoyl)lysine <=> CoA + [Dihydrolipoyllysine-residue succinyltransferase] S-glutaryldihydrolipoyllysine (R02571, EC 2.3.1.61). Catalysed by 2-oxoglutarate dehydrogenase E2 component (dihydrolipoamide succinyltransferase): Bma-dlst-1.1 (BM_BM18211).
[Dihydrolipoyllysine-residue succinyltransferase] S-succinyldihydrolipoyllysine => Succinyl-CoA + Enzyme N6-(dihydrolipoyl)lysine. Succinyl-CoA + Enzyme N6-(dihydrolipoyl)lysine <=> CoA + [Dihydrolipoyllysine-residue succinyltransferase] S-succinyldihydrolipoyllysine (R02570, EC 2.3.1.61). Catalysed by 2-oxoglutarate dehydrogenase E2 component (dihydrolipoamide succinyltransferase): Bma-dlst-1.1.
Lipoyl-AMP => Enzyme N6-(lipoyl)lysine. Lipoyl-AMP + Lipoyl-carrier protein E2 <=> Enzyme N6-(lipoyl)lysine + AMP (R12450). Catalysed by lipoyltransferase 1: Bm2778.

Other genes on the map
Bm4240 (BM_BM4240): glycine cleavage system H protein [K02437]

Compounds on the reference map, across all species
CO2; Ammonia; Pyruvate; Acetyl-CoA; 2-Oxoglutarate; Glycine; Thiamin diphosphate; Succinyl-CoA; Tetrahydrofolate; 3-Methyl-2-oxobutanoic acid; 5,10-Methylenetetrahydrofolate; 4-Methyl-2-oxopentanoate; 2-Oxoadipate; Glutaryl-CoA; 2-Methylpropanoyl-CoA; (S)-3-Methyl-2-oxopentanoic acid; [Protein]-S8-aminomethyldihydrolipoyllysine; Octanoyl-CoA; Lipoylprotein; Dihydrolipoate; 3-Methylbutanoyl-CoA; Dihydrolipoylprotein; 2-(alpha-Hydroxyethyl)thiamine diphosphate; 3-Carboxy-1-hydroxypropyl-ThPP; Octanoyl-[acp]; [Dihydrolipoyllysine-residue succinyltransferase] S-glutaryldihydrolipoyllysine; Octanoic acid; Enzyme N6-(lipoyl)lysine; Enzyme N6-(dihydrolipoyl)lysine; 3-Methyl-1-hydroxybutyl-ThPP; [Dihydrolipoyllysine-residue (2-methylpropanoyl)transferase] S-(3-methylbutanoyl)dihydrolipoyllysine; 2-Methyl-1-hydroxypropyl-ThPP; [Dihydrolipoyllysine-residue (2-methylpropanoyl)transferase] S-(2-methylpropanoyl)dihydrolipoyllysine; 2-Methyl-1-hydroxybutyl-ThPP; [Dihydrolipoyllysine-residue (2-methylpropanoyl)transferase] S-(2-methylbutanoyl)dihydrolipoyllysine; (S)-2-Methylbutanoyl-CoA; Lipoyl-AMP; (R)-Lipoate; [Dihydrolipoyllysine-residue succinyltransferase] S-succinyldihydrolipoyllysine; [Dihydrolipoyllysine-residue acetyltransferase] S-acetyldihydrolipoyllysine; [Glycine cleavage system H]-N6-octanoyl-L-lysine; [Lipoyl-carrier protein E2]-N6-octanoyl-L-lysine; Dihydrolipoyl-AMP; 4-Carboxy-1-hydroxybutyryl-ThPP

Name of this pathway: Lipoic acid metabolism - Brugia malayi (filaria)
KEGG pathway bmy00785
Class: Metabolism > Metabolism of cofactors and vitamins

Modules complete in this genome
Lipoic acid biosynthesis, eukaryotes, octanoyl-ACP => dihydrolipoyl-H (M00882)
Lipoic acid biosynthesis, animals and bacteria, octanoyl-ACP => dihydrolipoyl-H => dihydrolipoyl-E2 (M00883)

Related pathways
Citrate cycle (TCA cycle); Fatty acid biosynthesis; Glycine, serine and threonine metabolism; Valine, leucine and isoleucine degradation; Lysine degradation; Pyruvate metabolism
